Membrane bioenergetics in Oceanobacillus iheyensis HTE831
Subsystem of EMBL GEMs Oceanobacillus iheyensis HTE831, a genome-scale metabolic model of Oceanobacillus iheyensis HTE831. It holds 3 reactions and 7 genes.
The model file names no subsystems; reactions are grouped by the subsystem or pathway that their identifiers have in BiGG, VMH, KEGG or MetaCyc, so a group may be only a fragment of its pathway.

1. FMN reductase  NADPH dependent
   FMN + H+ + NADPH → NADP+ + Flavin mononucleotide reduced  (cytosol)
   Genes: WP_011065791.1

2. Menauinol oxidase  72 protons
   4 H+ [cytosol] + 0.5 O2 [cytosol] + Menaquinol 7 [cytosol] → H2O [cytosol] + 4 H+ [extracellular space] + Menaquinone 7 [cytosol]
   Genes: WP_011066645.1 and WP_011066646.1 and WP_011066647.1 and WP_011066648.1

3. NADH dehydrogenase  Menaquinone 7  no proton
   H+ + NADH + Menaquinone 7 → NAD+ + Menaquinol 7  (cytosol)
   Genes: WP_011065771.1 or WP_011067514.1